Pathway: Polycomb repressive complex - Rhinolophus ferrumequinum (greater horseshoe bat)
KEGG pathway rfq03083
Organism: Rhinolophus ferrumequinum (greater horseshoe bat) (Eukaryotes > Animals > Mammals > Chiroptera)
Projected from a reference pathway through KEGG orthologs, so not all of it need apply to this organism.
Class: Genetic Information Processing > Chromosome

[Genes]
- SKP1 (117017062): S-phase kinase-associated protein 1 [K03094]
- 117034454: S-phase kinase-associated protein 1 [K03094]
- 117036135: S-phase kinase-associated protein 1-like [K03094]
- CSNK2B (117019755): casein kinase II subunit beta [K03115]
- MAX (117022982): protein max isoform X1 [K04453]
- CREBBP (117019455): CREB-binding protein isoform X1 [K04498; EC 2.3.1.48]
- EP300 (117028155): histone acetyltransferase p300 [K04498; EC 2.3.1.48]
- TFDP1 (117021335): transcription factor Dp-1 [K04683]
- HDAC2 (117020431): histone deacetylase 2 [K06067; EC 3.5.1.98]
- HDAC1 (117027584): histone deacetylase 1 [K06067; EC 3.5.1.98]
- UBE2D2 (117016831): ubiquitin-conjugating enzyme E2 D2 [K06689; EC 2.3.2.23]
- UBE2D3 (117022026): ubiquitin-conjugating enzyme E2 D3 [K06689; EC 2.3.2.23]
- 117032234: ubiquitin-conjugating enzyme E2 D3-like [K06689; EC 2.3.2.23]
- UBE2D1 (117036436): ubiquitin-conjugating enzyme E2 D1 isoform X1 [K06689; EC 2.3.2.23]
- BAP1 (117037095): ubiquitin carboxyl-terminal hydrolase BAP1 isoform X1 [K08588; EC 3.4.19.12]
- YY1 (117023509): transcriptional repressor protein YY1 [K09201]
- E2F6 (117033137): transcription factor E2F6 isoform X1 [K09390]
- FOXK2 (117013240): LOW QUALITY PROTEIN: forkhead box protein K2 [K09404]
- FOXK1 (117016524): LOW QUALITY PROTEIN: forkhead box protein K1 [K09404]
- OGT (117021915): UDP-N-acetylglucosamine--peptide N-acetylglucosaminyltransferase 110 kDa subunit isoform X1 [K09667; EC 2.4.1.255]
- 117036164: UDP-N-acetylglucosamine--peptide N-acetylglucosaminyltransferase 110 kDa subunit-like [K09667; EC 2.4.1.255]
- KDM2B (117017373): LOW QUALITY PROTEIN: lysine-specific demethylase 2B [K10276; EC 1.14.11.27]
- KDM2A (117031282): lysine-specific demethylase 2A isoform X1 [K10276; EC 1.14.11.27]
- RNF2 (117015394): E3 ubiquitin-protein ligase RING2 [K10695; EC 2.3.2.27]
- RING1 (117020889): E3 ubiquitin-protein ligase RING1 [K10695; EC 2.3.2.27]
- RBBP4 (117027021): histone-binding protein RBBP4 [K10752]
- EZH2 (117018256): histone-lysine N-methyltransferase EZH2 isoform X1 [K11430; EC 2.1.1.356]
- CBX2 (117014083): chromobox protein homolog 2 [K11451]
- CBX4 (117013382): E3 SUMO-protein ligase CBX4 [K11452; EC 2.3.2.-]
- CBX6 (117028012): chromobox protein homolog 6 [K11453]
- CBX7 (117028154): chromobox protein homolog 7 isoform X1 [K11454]
- CBX8 (117013383): chromobox protein homolog 8 isoform X1 [K11455]
- PHC1 (117028284): polyhomeotic-like protein 1 isoform X1 [K11456]
- PHC2 (117026681): polyhomeotic-like protein 2 isoform X1 [K11457]
- PHC3 (117033408): polyhomeotic-like protein 3 isoform X1 [K11458]
- BMI1 (117019167): polycomb complex protein BMI-1 [K11459]
- PCGF2 (117013341): polycomb group RING finger protein 2 isoform X1 [K11460]
- SCMH1 (117026862): polycomb protein SCMH1 isoform X1 [K11461]
- EED (117030186): polycomb protein EED isoform X1 [K11462]
- SUZ12 (117013185): polycomb protein SUZ12 isoform X1 [K11463]
- SCML1 (117024095): sex comb on midleg-like protein 1 isoform X1 [K11464]
- SCML2 (117020305): sex comb on midleg-like protein 2 [K11465]
- PHF1 (117020847): PHD finger protein 1 isoform X1 [K11467]
- YAF2 (117028372): YY1-associated factor 2 isoform X1 [K11468]
- RYBP (117037118): RING1 and YY1-binding protein [K11469]
- PCGF6 (117035724): polycomb group RING finger protein 6 [K11470]
- ASXL1 (117015846): polycomb group protein ASXL1 isoform X1 [K11471]
- ASXL2 (117032745): putative Polycomb group protein ASXL2 isoform X1 [K11471]
- ASXL3 (117038735): LOW QUALITY PROTEIN: putative Polycomb group protein ASXL3 [K11471]
- JARID2 (117027662): protein Jumonji isoform X1 [K11478]
- AURKB (117013433): aurora kinase B isoform X1 [K11479; EC 2.7.11.1]
- MTF2 (117027439): metal-response element-binding transcription factor 2 isoform X1 [K11485]
- PHF19 (117031643): PHD finger protein 19 isoform X1 [K11486]
- PCGF1 (117033098): polycomb group RING finger protein 1 isoform X1 [K11487]
- PCGF3 (117021888): polycomb group RING finger protein 3 isoform X1 [K11488]
- PCGF5 (117035986): polycomb group RING finger protein 5 isoform X1 [K11489]
- CBX3 (117012079): chromobox protein homolog 3 isoform X1 [K11586]
- 117019119: chromobox protein homolog 3 [K11586]
- 117022844: chromobox protein homolog 3-like [K11586]
- RBBP7 (117021409): histone-binding protein RBBP7 isoform X1 [K11659]
- DCAF7 (117013026): DDB1- and CUL4-associated factor 7 [K11805]
- USP7 (117019566): ubiquitin carboxyl-terminal hydrolase 7 isoform X1 [K11838; EC 3.4.19.12]
- USP45 (117020793): ubiquitin carboxyl-terminal hydrolase 45 isoform X1 [K11844; EC 3.4.19.12]
- USP16 (117031895): ubiquitin carboxyl-terminal hydrolase 16 isoform X1 [K11844; EC 3.4.19.12]
- TEX10 (117031787): pre-rRNA-processing protein IPI1 [K14827]
- WDR5 (117032239): WD repeat-containing protein 5 [K14963]
- WDR5B (117035157): WD repeat-containing protein 5B isoform X1 [K14963]
- HCFC1 (117020659): host cell factor 1 isoform X1 [K14966]
- EZH1 (117012939): histone-lysine N-methyltransferase EZH1 isoform X1 [K17451; EC 2.1.1.356]
- AEBP2 (117028416): LOW QUALITY PROTEIN: zinc finger protein AEBP2 [K17452]
- AUTS2 (117025321): autism susceptibility gene 2 protein isoform X1 [K23214]
- BCOR (117022601): BCL-6 corepressor isoform X1 [K23215]
- MBD5 (117026329): methyl-CpG-binding domain protein 5 isoform X1 [K23219]
- MGA (117022966): MAX gene-associated protein isoform X1 [K23399]
- BCORL1 (117025230): BCL-6 corepressor-like protein 1 [K26199]
- FBRS (117019700): probable fibrosin-1 isoform X1 [K26253]
- FBRSL1 (117017370): fibrosin-1-like protein isoform X1 [K26254]
- EPOP (117014006): elongin BC and Polycomb repressive complex 2-associated protein [K26259]
- LCOR (117036388): ligand-dependent corepressor isoform X1 [K26260]
- SFMBT2 (117019220): scm-like with four MBT domains protein 2 [K26269]
- SFMBT1 (117036967): scm-like with four MBT domains protein 1 isoform X1 [K26269]
- MBD6 (117028144): methyl-CpG-binding domain protein 6 isoform X1 [K26585]
